# TRAF3IP2
Organism: Homo sapiens
Evidence: text mining, prediction, high-throughput screens or automatic expansion of pathway diagrams; not curated as such by hand
Identifier: O43734
Protein name: E3 ubiquitin ligase TRAF3IP2

Text-mined or predicted regulation:
1. CEBPB (CCAAT/enhancer-binding protein beta) induces transcription of TRAF3IP2 [ExTRI; PMID 12759449]
2. CEBPG (CCAAT/enhancer-binding protein gamma) induces transcription of TRAF3IP2 [ExTRI; PMID 23085260]
3. FOSB+JUN complex induces transcription of TRAF3IP2 [ExTRI; PMID 12759449]
4. FOSB+JUNB complex induces transcription of TRAF3IP2 [ExTRI; PMID 12759449]
5. FOSB+JUND complex induces transcription of TRAF3IP2 [ExTRI; PMID 12759449]
6. FOSL1+JUN complex induces transcription of TRAF3IP2 [ExTRI; PMID 12759449]
7. FOSL1+JUNB complex induces transcription of TRAF3IP2 [ExTRI; PMID 12759449]
8. FOSL1+JUND complex induces transcription of TRAF3IP2 [ExTRI; PMID 12759449]
9. FOSL2+JUN complex induces transcription of TRAF3IP2 [ExTRI; PMID 12759449]
10. FOSL2+JUNB complex induces transcription of TRAF3IP2 [ExTRI; PMID 12759449]
11. FOSL2+JUND complex induces transcription of TRAF3IP2 [ExTRI; PMID 12759449]
12. FOS+JUN complex induces transcription of TRAF3IP2 [ExTRI; PMID 12759449]
13. FOS+JUNB complex induces transcription of TRAF3IP2 [ExTRI; PMID 12759449]
14. FOS+JUND complex induces transcription of TRAF3IP2 [ExTRI; PMID 12759449]
15. IRF1 (Interferon regulatory factor 1) induces transcription of TRAF3IP2 [ExTRI; PMID 12759449]
16. JUN complex induces transcription of TRAF3IP2 [ExTRI; PMID 12759449]
17. JUNB complex induces transcription of TRAF3IP2 [ExTRI; PMID 12759449]
18. JUNB+JUND complex induces transcription of TRAF3IP2 [ExTRI; PMID 12759449]
19. JUND complex induces transcription of TRAF3IP2 [ExTRI; PMID 12759449]
20. JUN+JUNB complex induces transcription of TRAF3IP2 [ExTRI; PMID 12759449]
21. JUN+JUND complex induces transcription of TRAF3IP2 [ExTRI; PMID 12759449]
22. Transcription factors without a cited paper, each regulates transcription of TRAF3IP2: ATF4, HES1, KLF3, KMT2A, MXI1, MYCN, PPARG, RFX5, SRF, TWIST1, ZBTB33 [ReMap, DoRothEA confidence D]; CEBPA, CTCF, ESR1, ETS1, FOXA1, GATA3, HNF4A, MITF, SOX2, SPI1, STAT1, TFAP2C [PAZAR, DoRothEA confidence D]; E2F1 [PAZAR, ReMap, DoRothEA confidence B]; EP300 [ENCODE-distal]; FOS [HOCOMOCO, PAZAR, DoRothEA confidence C]; GATA2 [ENCODE-proximal, PAZAR, DoRothEA confidence D]; MYC, TP53 [ARACNe-GTEx, ReMap, DoRothEA confidence C]; SOX10 [HOCOMOCO, ReMap, DoRothEA confidence C]; STAT3 [ENCODE-proximal]